Phytohormone action > signalling peptides > NCRP (non-cysteine-rich-peptide) category > CLE-TDIF-peptide activity > TDIF-peptide receptor (PXY)
Trochodendron aralioides, MapMan bin assignment (PLAZA 5.0)

Identifier: 11.10.1.9.2
Parent bin: Phytohormone action > signalling peptides > NCRP (non-cysteine-rich-peptide) category > CLE-TDIF-peptide activity

Genes assigned to this bin (2):
- TAR375G1068
- TAR713G0002
